Organism: Calamus simplicifolius
Source: MapMan bin assignment (PLAZA 5.0)

NADPH-oxidase (11):
CALSI_Maker00000829, CALSI_Maker00004490, CALSI_Maker00004836, CALSI_Maker00010830, CALSI_Maker00013885, CALSI_Maker00015321, CALSI_Maker00022242, CALSI_Maker00029901, CALSI_Maker00038437, CALSI_Maker00041737, CALSI_Maker00047620

Xanthine dehydrogenase (2):
CALSI_Maker00013054, CALSI_Maker00027151

MapMan bin: Redox homeostasis > controlled reactive oxygen generation
Identifier: 10.1
Parent bin: Redox homeostasis
Child terms with annotated genes: Redox homeostasis > controlled reactive oxygen generation > NADPH-oxidase (Rboh) (11); Redox homeostasis > controlled reactive oxygen generation > xanthine dehydrogenase (2)
